Organism: Fragaria vesca
Source: MapMan bin assignment (PLAZA 5.0)

Plastidial (3):
FvH4_5g23060, FvH4_1g00880, FvH4_7g25990

Endoplasmic reticulum (15):
FvH4_2g08140, FvH4_2g16380, FvH4_2g40310, FvH4_4g35510, FvH4_5g27680, FvH4_6g11850, FvH4_6g22261, FvH4_6g23240, FvH4_6g24491, FvH4_6g24492, FvH4_6g49610, FvH4_7g02020, FvH4_7g02190, FvH4_7g14440, FvH4_7g22870

Mitochondrial lysophosphatidate (3):
FvH4_6g38270 FvH4_1g26880 FvH4_5g38280

Diacylglycerol kinase (6):
FvH4_1g25600, FvH4_3g21140, FvH4_4g08400, FvH4_5g14210, FvH4_6g29230, FvH4_6g44410

Lyso-glycerophospholipid acyltransferase (1):
FvH4_1g09860

MapMan bin: Lipid metabolism > glycerolipid biosynthesis > phosphatidate
Identifier: 5.2.1
Parent bin: Lipid metabolism > glycerolipid biosynthesis
Child terms with annotated genes: Lipid metabolism > glycerolipid biosynthesis > phosphatidate > plastidial phosphatidate biosynthesis (3); Lipid metabolism > glycerolipid biosynthesis > phosphatidate > endoplasmic reticulum phosphatidate biosynthesis (15); Lipid metabolism > glycerolipid biosynthesis > phosphatidate > mitochondrial lysophosphatidate biosynthesis (3); Lipid metabolism > glycerolipid biosynthesis > phosphatidate > diacylglycerol kinase (6); Lipid metabolism > glycerolipid biosynthesis > phosphatidate > lyso-glycerophospholipid acyltransferase (1)
